# Lipid metabolism > lipid degradation > sphingolipid degradation > sphingosine kinase

Organism: Cardamine hirsuta
Source: MapMan bin assignment (PLAZA 5.0)

Genes assigned to this bin (2):
- CARHR228200
- CARHR228210

Identifier: 5.7.5.3
Parent bin: Lipid metabolism > lipid degradation > sphingolipid degradation
